A KEGG organism pathway
Organism: Rhodococcus ruber (Prokaryotes > Bacteria > Actinomycetota > Rhodococcus)
The steps and any description are KEGG's general ones. This genome's genes are matched to them by orthology.

Reaction sequence 1
(1) D-Galactose <=> alpha-D-Galactose (R10619, EC 5.1.3.3). Catalysed by aldose 1-epimerase: CS378_21395.
(2) alpha-D-Galactose => alpha-D-Galactose 1-phosphate. ATP + alpha-D-Galactose <=> ADP + alpha-D-Galactose 1-phosphate (R01092, EC 2.7.1.6). Catalysed by galactokinase: galK (CS378_10040).
(3) alpha-D-Galactose 1-phosphate + UDP-glucose <=> UDP-alpha-D-galactose + D-Glucose 1-phosphate. UDP-glucose + alpha-D-Galactose 1-phosphate <=> D-Glucose 1-phosphate + UDP-alpha-D-galactose (R00955, EC 2.7.7.12). Catalysed by UDPglucose--hexose-1-phosphate uridylyltransferase: galT (CS378_10045).
(4) UDP-alpha-D-galactose <=> UDP-glucose. UDP-glucose <=> UDP-alpha-D-galactose (R00291, EC 5.1.3.2). Catalysed by UDP-glucose 4-epimerase: galE (CS378_01895), CS378_08780, CS378_14690, CS378_17790.

Further reactions
- UDP-alpha-D-galactose <=> UDP-alpha-D-galactofuranose (R00505, EC 5.4.99.9). Catalysed by UDP-galactopyranose mutase: glf (CS378_17645).
- D-Tagatose 6-phosphate <=> D-Tagatose 1,6-bisphosphate. D-Tagatose 6-phosphate + ATP <=> D-Tagatose 1,6-bisphosphate + ADP (R03236, EC 2.7.1.11). Catalysed by 6-phosphofructokinase 2: CS378_02905; ATP-dependent phosphofructokinase / diphosphate-dependent phosphofructokinase: CS378_05990.
- D-Tagatose 6-phosphate <=> D-Tagatose 1,6-bisphosphate. CTP + D-Tagatose 6-phosphate <=> CDP + D-Tagatose 1,6-bisphosphate (R03237, EC 2.7.1.11). Catalysed by 6-phosphofructokinase 2: CS378_02905.
- D-Tagatose 6-phosphate <=> D-Tagatose 1,6-bisphosphate. UTP + D-Tagatose 6-phosphate <=> UDP + D-Tagatose 1,6-bisphosphate (R03238, EC 2.7.1.11). Catalysed by 6-phosphofructokinase 2: CS378_02905.
- D-Tagatose 6-phosphate <=> D-Tagatose 1,6-bisphosphate. ITP + D-Tagatose 6-phosphate <=> IDP + D-Tagatose 1,6-bisphosphate (R03239, EC 2.7.1.11). Catalysed by 6-phosphofructokinase 2: CS378_02905.
- alpha-D-Glucose <=> alpha-D-Glucose 6-phosphate. ATP + alpha-D-Glucose <=> ADP + alpha-D-Glucose 6-phosphate (R01786, EC 2.7.1.2). Catalysed by glucokinase: CS378_05125, CS378_12335, CS378_14990.
- Sucrose => D-Glucose + D-Fructose. Sucrose + H2O <=> D-Fructose + D-Glucose (R00801, EC 3.2.1.20). Catalysed by alpha-glucosidase: CS378_00590.
- D-Glucose 1-phosphate <=> UDP-glucose. UTP + D-Glucose 1-phosphate <=> Diphosphate + UDP-glucose (R00289, EC 2.7.7.9). Catalysed by UTP--glucose-1-phosphate uridylyltransferase: CS378_10370, CS378_22105.
- D-Glucose 1-phosphate <=> alpha-D-Glucose 6-phosphate (R00959, EC 5.4.2.2). Catalysed by phosphoglucomutase: CS378_06335.

Name of this pathway: Galactose metabolism - Rhodococcus ruber
KEGG pathway rrz00052
Class: Metabolism > Carbohydrate metabolism

Modules complete in this genome
- Galactose degradation, Leloir pathway, galactose => alpha-D-glucose-1P (M00632)
- UDP-Gal biosynthesis, Gal => UDP-Gal (M00554)
- UDP-Galf biosynthesis, UDP-Glc => UDP-Galf (M01004)
